Phosphatidylglycerol biosynthesis in Shewanella insulae

Class: Phospholipid metabolism. Proteins placed by automatic annotation (unreviewed entries).

Sub-pathway: phosphatidylglycerol from CDP-diacylglycerol
Step 2 of 2: phosphatidylglycerophosphatase (EC 3.1.3.27). Genes: GNT65_05750 (A0A6L7HYF6)
  a 1,2-diacyl-sn-glycero-3-phospho-(1'-sn-glycero-3'-phosphate) + H2O = a 1,2-diacyl-sn-glycero-3-phospho-(1'-sn-glycerol) + phosphate [RHEA:33751]
